Organism: Hibiscus syriacus. Proteins placed by automatic annotation (unreviewed entries).

Sub-pathway: dUMP from dCTP (dUTP route)
Step 2 of 2: dUTP diphosphatase (EC 3.6.1.23). Genes: F3Y22_tig00111689pilonHSYRG00115 (A0A6A2XHJ7), F3Y22_tig00111342pilonHSYRG00077 (A0A6A2YNX0), F3Y22_tig00110890pilonHSYRG00160 (A0A6A2ZHB5), F3Y22_tig00110338pilonHSYRG00265 (A0A6A3AW60)
  dUTP + H2O = dUMP + diphosphate + H(+) [RHEA:10248]

Pathway: dUMP biosynthesis (pyrimidine metabolism) in Hibiscus syriacus.
